Carbohydrate metabolism > trehalose metabolism > trehalose-6-phosphate phosphatase
Gossypium hirsutum, MapMan bin assignment (PLAZA 5.0)

Identifier: 3.3.2
Parent bin: Carbohydrate metabolism > trehalose metabolism

Genes assigned to this bin (22):
- Gohir.D03G036500
- Gohir.A02G144100
- Gohir.D09G178800
- Gohir.D12G096400
- Gohir.D03G107600
- Gohir.A05G227932
- Gohir.A03G058500
- Gohir.D01G176700
- Gohir.D03G160800
- Gohir.D12G221000
- Gohir.D12G201700
- Gohir.D05G230500
- Gohir.A01G186100
- Gohir.A11G200216
- Gohir.A06G037100
- Gohir.D12G252000
- Gohir.A03G009900
- Gohir.D11G222900
- Gohir.A12G218700
- Gohir.A12G199000
- Gohir.A09G184000
- Gohir.D06G037700
